Tricarboxylic acid cycle in Natronorubrum sulfidifaciens JCM 14089

Class: Carbohydrate metabolism. Proteins placed by automatic annotation (unreviewed entries).

Sub-pathway: (S)-malate from fumarate
Step 1 of 1: fumarate hydratase (EC 4.2.1.2). Genes: fumC (C495_15237, L9VYV4)
  (S)-malate = fumarate + H2O [RHEA:12460]

Sub-pathway: isocitrate from oxaloacetate
Step 1 of 2: citrate synthase (unknown stereospecificity) (EC 2.3.3.16); citrate (Si)-synthase (EC 2.3.3.1). Genes: C495_04447 (L9WDE9)
  oxaloacetate + acetyl-CoA + H2O = citrate + CoA + H(+) [RHEA:16845]

Sub-pathway: succinate from succinyl-CoA (ligase route)
Step 1 of 1: succinate--CoA ligase (ADP-forming) (EC 6.2.1.5); succinate--CoA ligase (GDP-forming) (EC 6.2.1.4). Genes: sucC (C495_15672, L9VZG7), sucD (C495_15667, L9VZI0)
  succinate + ATP + CoA = succinyl-CoA + ADP + phosphate [RHEA:17661]
  GTP + succinate + CoA = succinyl-CoA + GDP + phosphate [RHEA:22120]
